Reactions without an EC number in the metabolic network bigg_iJO1366 of Escherichia coli (strain K12) (part 1 of 3)

- H(+) (translocated) <=> H(+) [periplasmic space]
- H(+) (translocated) <=> H(+) [extracellular region]
- H(+) (translocated) <=> H(+) [cytoplasm]
- Glycolate oxidase (GLYCTO2): ubiquinone-8 + glycolate => ubiquinol-8 + glyoxylate [cytoplasm]. Genes: glcD and glcE and glcF
- Glycolate oxidase (GLYCTO4): 2-demethylmenaquinone-8 + glycolate => 2-demethylmenaquinol-8 + glyoxylate [cytoplasm]. Genes: glcD and glcE and glcF
- Hydrogen sulfide oxidation (H2SO): hydrogen sulfide + 2 O2 => H(+) + sulfate [cytoplasm]
- Heptosyltransferase III (LPS core synthesis) (HEPT3): ADP-L-glycero-beta-D-manno-heptose + phospho-heptosyl-heptosyl-Kdo2-lipidA => ADP + H(+) + inner core oligosaccharide-lipid A [cytoplasm]. Genes: waaQ
- ISC [2Fe-2S] regeneration (I2FE2SR): IscS with bound sulfur + IscU scaffold protein + [2Fe-1S] desulfurated iron-sulfur cluster => IscS sulfur acceptor protein + IscU with bound [2Fe-2S] cluster [cytoplasm]. Genes: iscS and iscU
- ISC [2Fe-2S] Synthesis (I2FE2SS): FADH2 + 2 Fe(2+) + 2 IscS with bound sulfur + IscU scaffold protein => FAD + 2 IscS sulfur acceptor protein + IscU with bound [2Fe-2S] cluster [cytoplasm]. Genes: cyaY and iscS and iscU
- ISC [2Fe-2S] Synthesis II (I2FE2SS2): FADH2 + 2 Fe(2+) + 2 IscS with bound sulfur + IscU with bound [2Fe-2S] cluster => FAD + 2 IscS sulfur acceptor protein + IscU with two bound [2Fe-2S] clusters [cytoplasm]. Genes: cyaY and iscS and iscU
- ISC [2Fe-2S] Transfer (I2FE2ST): IscU with bound [2Fe-2S] cluster => [2Fe-2S](2+) + IscU scaffold protein [cytoplasm]. Genes: iscA and iscU
- ISC [4Fe-4S] Reduction (I4FE4SR): FADH2 + IscU with two bound [2Fe-2S] clusters => FAD + IscU with bound [4Fe-4S] cluster [cytoplasm]. Genes: iscU
- ISC [4Fe-4S] Transfer (I4FE4ST): IscU with bound [4Fe-4S] cluster => [4Fe-4S](2+) cluster + IscU scaffold protein [cytoplasm]. Genes: iscA and iscU
- ISC Cysteine desulfuration (ICYSDS): IscS sulfur acceptor protein + L-cysteine => L-alanine + IscS with bound sulfur [cytoplasm]. Genes: iscS
- Core oligosaccharide lipid A:hexadecanoate transferase (n-C16:0) (extracellular membrane) (LIPAHT2ex): hexadecanoate + Core oligosaccharide lipid A => hepta-acylated core oligosaccharide lipid A + 3 H(+) + H2O [extracellular region]. Genes: pagP
- Lipoyl-adenylate protein ligase (LIPAMPL): Lipoyl-AMP => AMP + Lipoate (protein bound) [cytoplasm]. Genes: lplA
- Lipoyl(octanoyl) transferase (LIPOCT): Octanoyl-ACP (n-C8:0ACP) => acyl carrier protein + Octanoate (protein bound) [cytoplasm]. Genes: lipB
- Lipoate synthase (LIPOS): 2 S-adenosyl-L-methionine + NAD(+) + [4Fe-4S](2+) cluster + Octanoate (protein bound) => 2 5'-deoxyadenosine + [2Fe-2S](2+) + NADH + 2 Fe(2+) + Lipoate (protein bound) + 2 L-methionine [cytoplasm]. Genes: lipA
- Lysophospholipase L1 (2-acylglycerophosphotidate, n-C16:1) (periplasm) (LPLIPAL1A161pp): 1-hexadec-9-enoyl-sn-glycerol 3-phosphate + H2O => (9Z)-hexadecenoate + sn-glycerol 3-phosphate [periplasmic space]. Genes: tesA
- Lysophospholipase L1 (2-acylglycerophosphotidate, n-C18:1) (periplasm) (LPLIPAL1A181pp): 1-(11E-octadecenoyl)-sn-glycero-3-phosphate + H2O => (9Z)-octadecenoate + sn-glycerol 3-phosphate + H(+) [periplasmic space]. Genes: tesA
- Lysophospholipase L1 (2-acylglycerophosphoethanolamine, n-C12:0) (periplasm) (LPLIPAL1E120pp): PE(12:0/0:0) + H2O => glycerophosphatidylethanolamine + H(+) + dodecanoate [periplasmic space]. Genes: tesA
- Lysophospholipase L1 (2-acylglycerophosphoethanolamine, n-C14:0) (periplasm) (LPLIPAL1E140pp): 1-tetradecanoyl-sn-glycero-3-phosphoethanolamine + H2O => glycerophosphatidylethanolamine + H(+) + tetradecanoate [periplasmic space]. Genes: tesA
- Lysophospholipase L1 (2-acylglycerophosphoethanolamine, n-C14:1) (periplasm) (LPLIPAL1E141pp): 1-Acyl-sn-glycero-3-phosphoethanolamine (n-C14:1) + H2O => (9E)-tetradecenoic acid + glycerophosphatidylethanolamine + H(+) [periplasmic space]. Genes: tesA
- Lysophospholipase L1 (2-acylglycerophosphoethanolamine, n-C16:0) (periplasm) (LPLIPAL1E160pp): 1-hexadecanoyl-sn-glycero-3-phosphoethanolamine + H2O => hexadecanoate + glycerophosphatidylethanolamine + H(+) [periplasmic space]. Genes: tesA
- Lysophospholipase L1 (2-acylglycerophosphoethanolamine, n-C16:1) (periplasm) (LPLIPAL1E161pp): a 1-acyl-sn-glycero-3-phosphoethanolamine (n-C16:1) + H2O => (9Z)-hexadecenoate + glycerophosphatidylethanolamine + H(+) [periplasmic space]. Genes: tesA
- Lysophospholipase L1 (2-acylglycerophosphoethanolamine, n-C18:1) (periplasm) (LPLIPAL1E181pp): 1-Oleoylglycerophosphoethanolamine (Delta 9) + H2O => glycerophosphatidylethanolamine + (9Z)-octadecenoate + H(+) [periplasmic space]. Genes: tesA
- Lysophospholipase L1 (2-acylglycerophosphoglycerol, n-C14:0) (periplasm) (LPLIPAL1G140pp): 1-tetradecanoyl-sn-glycero-3-phospho-(1'-sn-glycerol) + H2O => sn-glycero-3-phospho-(1'-rac-glycerol) + H(+) + tetradecanoate [periplasmic space]. Genes: tesA
- Lysophospholipase L1 (2-acylglycerophosphoglycerol, n-C14:1) (periplasm) (LPLIPAL1G141pp): 1-Acyl-sn-glycero-3-phosphoglycerol (n-C14:1) + H2O => sn-glycero-3-phospho-(1'-rac-glycerol) + (9E)-tetradecenoic acid + H(+) [periplasmic space]. Genes: tesA
- Lysophospholipase L1 (2-acylglycerophosphoglycerol, n-C16:0) (periplasm) (LPLIPAL1G160pp): 1-hexadecanoyl-sn-glycero-3-phospho-(1'-sn-glycerol) + H2O => hexadecanoate + sn-glycero-3-phospho-(1'-rac-glycerol) + H(+) [periplasmic space]. Genes: tesA
- Lysophospholipase L1 (2-acylglycerophosphoglycerol, n-C16:1) (periplasm) (LPLIPAL1G161pp): PG(16:1(9Z)/0:0) + H2O => sn-glycero-3-phospho-(1'-rac-glycerol) + (9Z)-hexadecenoate + 2 H(+) [periplasmic space]. Genes: tesA
- Lysophospholipase L1 (2-acylglycerophosphoglycerol, n-C18:0) (periplasm) (LPLIPAL1G180pp): 1-octadecanoyl-sn-glycero-3-phospho-(1'-sn-glycerol) + H2O => sn-glycero-3-phospho-(1'-rac-glycerol) + H(+) + octadecanoate [periplasmic space]. Genes: tesA
- Lysophospholipase L1 (2-acylglycerophosphoglycerol, n-C18:1) (periplasm) (LPLIPAL1G181pp): 1-Acyl-sn-glycero-3-phosphoglycerol (n-C18:1) + H2O => sn-glycero-3-phospho-(1'-rac-glycerol) + (9Z)-octadecenoate + H(+) [periplasmic space]. Genes: tesA
- Lysophospholipase L2 (2-acylglycerophosphotidate, n-C16:1) (LPLIPAL2A161): 2-hexadec-9-enoyl-sn-glycerol 3-phosphate + H2O => (9Z)-hexadecenoate + sn-glycerol 3-phosphate [cytoplasm]. Genes: pldB
- Lysophospholipase L2 (2-acylglycerophosphotidate, n-C18:1) (LPLIPAL2A181): 2-octadec-11-enoyl-sn-glycerol 3-phosphate + H2O => (9Z)-octadecenoate + sn-glycerol 3-phosphate [cytoplasm]. Genes: pldB
- Lysophospholipase L2 (acyltransferase, 2-acyl-glycerophosphoethanolamine, n-C12:0) (LPLIPAL2ATE120): dilauroyl phosphatidylglycerol + 2-dodecanoyl-sn-glycero-3-phosphoethanolamine => glycerophosphatidylethanolamine + Acyl phosphatidylglycerol (n-C12:0) + H(+) [cytoplasm]. Genes: pldB
- Lysophospholipase L2 (acyltransferase, 2-acyl-glycerophosphoethanolamine, n-C14:0) (LPLIPAL2ATE140): Phosphatidylglycerol (ditetradecanoyl, n-C14:0) + PE(0:0/14:0) => glycerophosphatidylethanolamine + Acyl phosphatidylglycerol (n-C14:0) [cytoplasm]. Genes: pldB
- Lysophospholipase L2 (acyltransferase, 2-acyl-glycerophosphoethanolamine, n-C14:1) (LPLIPAL2ATE141): 2-Acyl-sn-glycero-3-phosphoethanolamine (n-C14:1) + Phosphatidylglycerol (ditetradec-7-enoyl, n-C14:1) => glycerophosphatidylethanolamine + Acyl phosphatidylglycerol (n-C14:1) [cytoplasm]. Genes: pldB
- Lysophospholipase L2 (acyltransferase, 2-acyl-glycerophosphoethanolamine, n-C16:0) (LPLIPAL2ATE160): dipalmitoyl phosphatidylglycerol + 2-hexadecanoyl-sn-glycero-3-phosphoethanolamine => glycerophosphatidylethanolamine + Acyl phosphatidylglycerol (n-C16:0) + H(+) [cytoplasm]. Genes: pldB
- Lysophospholipase L2 (acyltransferase, 2-acyl-glycerophosphoethanolamine, n-C16:1) (LPLIPAL2ATE161): 2-Acyl-sn-glycero-3-phosphoethanolamine (n-C16:1) + Phosphatidylglycerol (dihexadec-9-enoyl, n-C16:1) => glycerophosphatidylethanolamine + Acyl phosphatidylglycerol (n-C16:1) [cytoplasm]. Genes: pldB
- Lysophospholipase L2 (acyltransferase, 2-acyl-glycerophosphoethanolamine, n-C18:0) (LPLIPAL2ATE180): distearoyl phosphatidylglycerol + 2-octadecanoyl-sn-glycero-3-phosphoethanolamine zwitterion => glycerophosphatidylethanolamine + Acyl phosphatidylglycerol (n-C18:0) + H(+) [cytoplasm]. Genes: pldB
- Lysophospholipase L2 (acyltransferase, 2-acyl-glycerophosphoethanolamine, n-C18:1) (LPLIPAL2ATE181): 2-Acyl-sn-glycero-3-phosphoethanolamine (n-C18:1) + Phosphatidylglycerol (dioctadec-11-enoyl, n-C18:1) => glycerophosphatidylethanolamine + Acyl phosphatidylglycerol (n-C18:1) [cytoplasm]. Genes: pldB
- Lysophospholipase L2 (acyltransferase, 2-acyl-glycerophosphoglycerol, n-C12:0) (LPLIPAL2ATG120): dilauroyl phosphatidylglycerol + 2-Acyl-sn-glycero-3-phosphoglycerol (n-C12:0) => sn-glycero-3-phospho-(1'-rac-glycerol) + Acyl phosphatidylglycerol (n-C12:0) [cytoplasm]. Genes: pldB
- Lysophospholipase L2 (acyltransferase, 2-acyl-glycerophosphoglycerol, n-C14:0) (LPLIPAL2ATG140): 2-tetradecanoyl-sn-glycero-3-phospho-(1'-sn-glycerol) + Phosphatidylglycerol (ditetradecanoyl, n-C14:0) => sn-glycero-3-phospho-(1'-rac-glycerol) + Acyl phosphatidylglycerol (n-C14:0) [cytoplasm]. Genes: pldB
- Lysophospholipase L2 (acyltransferase, 2-acyl-glycerophosphoglycerol, n-C14:1) (LPLIPAL2ATG141): Phosphatidylglycerol (ditetradec-7-enoyl, n-C14:1) + 2-Acyl-sn-glycero-3-phosphoglycerol (n-C14:1) => sn-glycero-3-phospho-(1'-rac-glycerol) + Acyl phosphatidylglycerol (n-C14:1) [cytoplasm]. Genes: pldB
- Lysophospholipase L2 (acyltransferase, 2-acyl-glycerophosphoglycerol, n-C16:0) (LPLIPAL2ATG160): 2-hexadecanoyl-sn-glycero-3-phospho-(1'-sn-glycerol) + dipalmitoyl phosphatidylglycerol => sn-glycero-3-phospho-(1'-rac-glycerol) + Acyl phosphatidylglycerol (n-C16:0) [cytoplasm]. Genes: pldB
- Lysophospholipase L2 (acyltransferase, 2-acyl-glycerophosphoglycerol, n-C16:1) (LPLIPAL2ATG161): 2-Acyl-sn-glycero-3-phosphoglycerol (n-C16:1) + Phosphatidylglycerol (dihexadec-9-enoyl, n-C16:1) => sn-glycero-3-phospho-(1'-rac-glycerol) + Acyl phosphatidylglycerol (n-C16:1) [cytoplasm]. Genes: pldB
- Lysophospholipase L2 (acyltransferase, 2-acyl-glycerophosphoglycerol, n-C18:0) (LPLIPAL2ATG180): distearoyl phosphatidylglycerol + 2-Acyl-sn-glycero-3-phosphoglycerol (n-C18:0) => sn-glycero-3-phospho-(1'-rac-glycerol) + Acyl phosphatidylglycerol (n-C18:0) [cytoplasm]. Genes: pldB
- Lysophospholipase L2 (acyltransferase, 2-acyl-glycerophosphoglycerol, n-C18:1) (LPLIPAL2ATG181): 2-Acyl-sn-glycero-3-phosphoglycerol (n-C18:1) + Phosphatidylglycerol (dioctadec-11-enoyl, n-C18:1) => sn-glycero-3-phospho-(1'-rac-glycerol) + Acyl phosphatidylglycerol (n-C18:1) [cytoplasm]. Genes: pldB
- Lysophospholipase L2 (2-acylglycerophosphoethanolamine, n-C12:0) (LPLIPAL2E120): 2-dodecanoyl-sn-glycero-3-phosphoethanolamine + H2O => glycerophosphatidylethanolamine + H(+) + dodecanoate [cytoplasm]. Genes: pldB
- Lysophospholipase L2 (2-acylglycerophosphoethanolamine, n-C14:0) (LPLIPAL2E140): PE(0:0/14:0) + H2O => glycerophosphatidylethanolamine + H(+) + tetradecanoate [cytoplasm]. Genes: pldB
- Lysophospholipase L2 (2-acylglycerophosphoethanolamine, n-C14:1) (LPLIPAL2E141): 2-Acyl-sn-glycero-3-phosphoethanolamine (n-C14:1) + H2O => (9E)-tetradecenoic acid + glycerophosphatidylethanolamine + H(+) [cytoplasm]. Genes: pldB
- Lysophospholipase L2 (2-acylglycerophosphoethanolamine, n-C16:1) (LPLIPAL2E161): 2-Acyl-sn-glycero-3-phosphoethanolamine (n-C16:1) + H2O => (9Z)-hexadecenoate + glycerophosphatidylethanolamine [cytoplasm]. Genes: pldB
- Lysophospholipase L2 (2-acylglycerophosphoethanolamine, n-C18:1) (LPLIPAL2E181): 2-Acyl-sn-glycero-3-phosphoethanolamine (n-C18:1) + H2O => glycerophosphatidylethanolamine + (9Z)-octadecenoate + H(+) [cytoplasm]. Genes: pldB
- Lysophospholipase L2 (2-acylglycerophosphoglycerol, n-C12:0) (LPLIPAL2G120): 2-Acyl-sn-glycero-3-phosphoglycerol (n-C12:0) + H2O => sn-glycero-3-phospho-(1'-rac-glycerol) + dodecanoate [cytoplasm]. Genes: pldB
- Lysophospholipase L2 (2-acylglycerophosphoglycerol, n-C14:0) (LPLIPAL2G140): 2-tetradecanoyl-sn-glycero-3-phospho-(1'-sn-glycerol) + H2O => sn-glycero-3-phospho-(1'-rac-glycerol) + tetradecanoate [cytoplasm]. Genes: pldB
- Lysophospholipase L2 (2-acylglycerophosphoglycerol, n-C14:1) (LPLIPAL2G141): 2-Acyl-sn-glycero-3-phosphoglycerol (n-C14:1) + H2O => sn-glycero-3-phospho-(1'-rac-glycerol) + (9E)-tetradecenoic acid + H(+) [cytoplasm]. Genes: pldB
- Lysophospholipase L2 (2-acylglycerophosphoglycerol, n-C16:0) (LPLIPAL2G160): 2-hexadecanoyl-sn-glycero-3-phospho-(1'-sn-glycerol) + H2O => hexadecanoate + sn-glycero-3-phospho-(1'-rac-glycerol) [cytoplasm]. Genes: pldB
- Lysophospholipase L2 (2-acylglycerophosphoglycerol, n-C16:1) (LPLIPAL2G161): 2-Acyl-sn-glycero-3-phosphoglycerol (n-C16:1) + H2O => sn-glycero-3-phospho-(1'-rac-glycerol) + (9Z)-hexadecenoate [cytoplasm]. Genes: pldB
- Lysophospholipase L2 (2-acylglycerophosphoglycerol, n-C18:0) (LPLIPAL2G180): 2-Acyl-sn-glycero-3-phosphoglycerol (n-C18:0) + H2O => sn-glycero-3-phospho-(1'-rac-glycerol) + octadecanoate [cytoplasm]. Genes: pldB
- Lysophospholipase L2 (2-acylglycerophosphoglycerol, n-C18:1) (LPLIPAL2G181): 2-Acyl-sn-glycero-3-phosphoglycerol (n-C18:1) + H2O => sn-glycero-3-phospho-(1'-rac-glycerol) + (9Z)-octadecenoate + H(+) [cytoplasm]. Genes: pldB
- 2C-methyl-D-erythritol 2,4 cyclodiphosphate dehydratase (MECDPDH5): 2-C-methyl-D-erythritol 2,4-cyclic diphosphate + 2 NADH => 2 NAD(+) + 1-hydroxy-2-methyl-2-(E)-butenyl 4-diphosphate + H2O [cytoplasm]. Genes: (fldA and ispG) or (fldB and ispG)
- MoaD sulfuration (nadh, assumed) (MOADSUx): NADH + IscS with bound sulfur + MoaD Protein with bound AMP => NAD(+) + AMP + IscS sulfur acceptor protein + MoaD Protein with thiocarboxylate [cytoplasm]. Genes: iscS and moaD
- Molybdopterin synthase sulfurylase (MPTSS): ATP + MoaD Protein with carboxylate => diphosphate + MoaD Protein with bound AMP [cytoplasm]. Genes: moeB
- N-acetylornithine deacetylase (NACODA): N-acetyl-L-glutamate 5-semialdehyde + H2O => L-glutamate 5-semialdehyde + acetate [cytoplasm]. Genes: argE
- Octanoate non-lipoylated apo domain ligase (OCTNLL): ATP + octanoate => diphosphate + AMP + Octanoate (protein bound) [cytoplasm]. Genes: lplA
- 3-Oxo-glutaryl-[ACP] methyl ester reductase (OGMEACPR): NADPH + 3-Oxo-glutaryl-[acyl-carrier protein] methyl ester => NADP(+) + 3-Hydroxyglutaryl-[acyl-carrier protein] methyl ester [cytoplasm]. Genes: fabG
- 3-Oxo-glutaryl-[ACP] methyl ester synthase (OGMEACPS): malonyl-CoA methyl ester + carboxyacetyl-[acyl-carrier protein] => CoA + CO2 + 3-Oxo-glutaryl-[acyl-carrier protein] methyl ester [cytoplasm]. Genes: fabH
- 3-Oxo-pimeloyl-[ACP] methyl ester reductase (OPMEACPR): NADPH + 3-Oxo-pimeloyl-[acyl-carrier protein] methyl ester => NADP(+) + 3-Hydroxypimeloyl-[acyl-carrier protein] methyl ester [cytoplasm]. Genes: fabG
- 3-Oxo-pimeloyl-[ACP] methyl ester synthase (OPMEACPS): Glutaryl-[acyl-carrier protein] methyl ester + carboxyacetyl-[acyl-carrier protein] => acyl carrier protein + CO2 + 3-Oxo-pimeloyl-[acyl-carrier protein] methyl ester [cytoplasm]. Genes: fabB
- Phosphatidate phosphatase (periplasmic, n-C14:0) (PAPA140pp): dimyristoyl phosphatidic acid + H2O => 1,2 ditetradecanoylglycerol + phosphate [periplasmic space]. Genes: pgpB
- Phosphatidate phosphatase (n-C14:0) (PAPA140): dimyristoyl phosphatidic acid + H2O => 1,2 ditetradecanoylglycerol + phosphate [cytoplasm]. Genes: pgpB
- Phosphatidate phosphatase (periplasmic, n-C18:0) (PAPA180pp): 3-(Phosphonooxy)-1,2-propanediyl dioctadecanoate + H2O => 2 H(+) + 1,2-dioctadecanoylglycerol + phosphate [periplasmic space]. Genes: pgpB
- Phosphatidate phosphatase (n-C18:0) (PAPA180): 3-(Phosphonooxy)-1,2-propanediyl dioctadecanoate + H2O => 2 H(+) + 1,2-dioctadecanoylglycerol + phosphate [cytoplasm]. Genes: pgpB
- Pyridoxine 5'-phosphate oxidase (anaerboic (PDX5PO2): NAD(+) + pyridoxine 5'-phosphate => NADH + pyridoxal 5'-phosphate + H(+) [cytoplasm]
- Pyridoxine 5'-phosphate synthase (PDX5PS): NAD(+) + 1-deoxy-D-xylulose 5-phosphate + 4-(phosphooxy)-L-threonine => NADH + CO2 + H(+) + pyridoxine 5'-phosphate + phosphate + 2 H2O [cytoplasm]. Genes: pdxA and pdxJ
- Phosphoethanolamine transferase (c-C16:1) (PETNT161pp): alpha-Kdo-(2->4)-alpha-Kdo-(2->6)-lipid A (E. coli) + Phosphatidylethanolamine (dihexadec-9enoyl, n-C16:1) => Phosphoethanolamine KDO(2)-lipid (A) + 1,2-Diacyl-sn-glycerol (dihexadec-9-enoyl, n-C16:1) [periplasmic space]. Genes: eptB
- Phosphoethanolamine transferase (c-C16:1) (PETNT181pp): Phosphatidylethanolamine (dioctadec-11-enoyl, n-C18:1) + alpha-Kdo-(2->4)-alpha-Kdo-(2->6)-lipid A (E. coli) => Phosphoethanolamine KDO(2)-lipid (A) + 1,2-Diacyl-sn-glycerol (dioctadec-11-enoyl, n-C18:1) [periplasmic space]. Genes: eptB
- Phosphatidylglycerol phosphate phosphatase (periplasm, n-C14:0) (PGPP140pp): Phosphatidylglycerophosphate (ditetradecanoyl, n-C14:0) + H2O => Phosphatidylglycerol (ditetradecanoyl, n-C14:0) + H(+) + phosphate [periplasmic space]. Genes: pgpA or pgpB
- Phosphatidylglycerol phosphate phosphatase (n-C14:0) (PGPP140): Phosphatidylglycerophosphate (ditetradecanoyl, n-C14:0) + H2O => Phosphatidylglycerol (ditetradecanoyl, n-C14:0) + H(+) + phosphate [cytoplasm]. Genes: pgpA or pgpB
- Phosphatidylglycerol phosphate phosphatase (periplasm, n-C14:1) (PGPP141pp): Phosphatidylglycerophosphate (ditetradec-7-enoyl, n-C14:1) + H2O => H(+) + Phosphatidylglycerol (ditetradec-7-enoyl, n-C14:1) + phosphate [periplasmic space]. Genes: pgpA or pgpB
- Phosphatidylglycerol phosphate phosphatase (n-C14:1) (PGPP141): Phosphatidylglycerophosphate (ditetradec-7-enoyl, n-C14:1) + H2O => H(+) + Phosphatidylglycerol (ditetradec-7-enoyl, n-C14:1) + phosphate [cytoplasm]. Genes: pgpA or pgpB
- Phosphatidylglycerol synthase (n-C14:0) (PGSA140): sn-glycerol 3-phosphate + CDP-1,2-ditetradecanoylglycerol => CMP + Phosphatidylglycerophosphate (ditetradecanoyl, n-C14:0) [cytoplasm]. Genes: pgsA
- Phosphatidylglycerol synthase (n-C14:1) (PGSA141): sn-glycerol 3-phosphate + CDP-1,2-ditetradec-7-enoylglycerol => CMP + Phosphatidylglycerophosphate (ditetradec-7-enoyl, n-C14:1) [cytoplasm]. Genes: pgsA
- Phospholipase A1 (phosphatidate, n-C16:1) (periplasm) (PLIPA1A161pp): 1,2-dihexadec-9-enoyl-sn-glycerol 3-phosphate + H2O => (9Z)-hexadecenoate + 2-hexadec-9-enoyl-sn-glycerol 3-phosphate [periplasmic space]. Genes: pldA
- Phospholipase A1 (phosphatidate, n-C18:1) (periplasm) (PLIPA1A181pp): 1,2-dioctadec-11-enoyl-sn-glycerol 3-phosphate + H2O => (9Z)-octadecenoate + 2-octadec-11-enoyl-sn-glycerol 3-phosphate [periplasmic space]. Genes: pldA
- Phospholipase A1 (phosphatidylethanolamine, n-C12:0) (periplasm) (PLIPA1E120pp): 1,2-didodecanoyl-sn-glycero-3-phosphoethanolamine + H2O => H(+) + 2-dodecanoyl-sn-glycero-3-phosphoethanolamine + dodecanoate [periplasmic space]. Genes: pldA
- Phospholipase A1 (phosphatidylethanolamine, n-C14:0) (periplasm) (PLIPA1E140pp): Phosphatidylethanolamine (ditetradecanoyl, n-C14:0) + H2O => H(+) + tetradecanoate + PE(0:0/14:0) [periplasmic space]. Genes: pldA
- Phospholipase A1 (phosphatidylethanolamine, n-C14:1) (periplasm) (PLIPA1E141pp): Phosphatidylethanolamine (ditetradec-7-enoyl, n-C14:1) + H2O => (9E)-tetradecenoic acid + 2-Acyl-sn-glycero-3-phosphoethanolamine (n-C14:1) + H(+) [periplasmic space]. Genes: pldA
- Phospholipase A1 (phosphatidylethanolamine, n-C16:1) (periplasm) (PLIPA1E161pp): Phosphatidylethanolamine (dihexadec-9enoyl, n-C16:1) + H2O => (9Z)-hexadecenoate + 2-Acyl-sn-glycero-3-phosphoethanolamine (n-C16:1) [periplasmic space]. Genes: pldA
- Phospholipase A1 (phosphatidylethanolamine, n-C18:1) (periplasm) (PLIPA1E181pp): Phosphatidylethanolamine (dioctadec-11-enoyl, n-C18:1) + H2O => (9Z)-octadecenoate + H(+) + 2-Acyl-sn-glycero-3-phosphoethanolamine (n-C18:1) [periplasmic space]. Genes: pldA
- Phospholipase A1 (phosphatidylglycerol, n-C12:0) (periplasm) (PLIPA1G120pp): dilauroyl phosphatidylglycerol + H2O => 2-Acyl-sn-glycero-3-phosphoglycerol (n-C12:0) + dodecanoate [periplasmic space]. Genes: pldA
- Phospholipase A1 (phosphatidylglycerol, n-C14:0) (periplasm) (PLIPA1G140pp): Phosphatidylglycerol (ditetradecanoyl, n-C14:0) + H2O => 2-tetradecanoyl-sn-glycero-3-phospho-(1'-sn-glycerol) + tetradecanoate [periplasmic space]. Genes: pldA
- Phospholipase A1 (phosphatidylglycerol, n-C14:1) (periplasm) (PLIPA1G141pp): Phosphatidylglycerol (ditetradec-7-enoyl, n-C14:1) + H2O => (9E)-tetradecenoic acid + H(+) + 2-Acyl-sn-glycero-3-phosphoglycerol (n-C14:1) [periplasmic space]. Genes: pldA
- Phospholipase A1 (phosphatidylglycerol, n-C16:0) (periplasm) (PLIPA1G160pp): dipalmitoyl phosphatidylglycerol + H2O => hexadecanoate + 2-hexadecanoyl-sn-glycero-3-phospho-(1'-sn-glycerol) [periplasmic space]. Genes: pldA
- Phospholipase A1 (phosphatidylglycerol, n-C16:1) (periplasm) (PLIPA1G161pp): Phosphatidylglycerol (dihexadec-9-enoyl, n-C16:1) + H2O => (9Z)-hexadecenoate + 2-Acyl-sn-glycero-3-phosphoglycerol (n-C16:1) [periplasmic space]. Genes: pldA
- Phospholipase A1 (phosphatidylglycerol, n-C18:0) (periplasm) (PLIPA1G180pp): distearoyl phosphatidylglycerol + H2O => octadecanoate + 2-Acyl-sn-glycero-3-phosphoglycerol (n-C18:0) [periplasmic space]. Genes: pldA
- Phospholipase A1 (phosphatidylglycerol, n-C18:1) (periplasm) (PLIPA1G181pp): Phosphatidylglycerol (dioctadec-11-enoyl, n-C18:1) + H2O => (9Z)-octadecenoate + H(+) + 2-Acyl-sn-glycero-3-phosphoglycerol (n-C18:1) [periplasmic space]. Genes: pldA
- Phospholipase A2 (phosphatidate, n-C16:1) (periplasm) (PLIPA2A161pp): 1,2-dihexadec-9-enoyl-sn-glycerol 3-phosphate + H2O => (9Z)-hexadecenoate + 1-hexadec-9-enoyl-sn-glycerol 3-phosphate [periplasmic space]. Genes: pldA
- Phospholipase A2 (phosphatidate, n-C18:1) (periplasm) (PLIPA2A181pp): 1,2-dioctadec-11-enoyl-sn-glycerol 3-phosphate + H2O => (9Z)-octadecenoate + 1-(11E-octadecenoyl)-sn-glycero-3-phosphate + 2 H(+) [periplasmic space]. Genes: pldA
- Phospholipase A2 (phosphatidylethanolamine, n-C12:0) (periplasm) (PLIPA2E120pp): 1,2-didodecanoyl-sn-glycero-3-phosphoethanolamine + H2O => PE(12:0/0:0) + H(+) + dodecanoate [periplasmic space]. Genes: pldA
- Phospholipase A2 (phosphatidylethanolamine, n-C14:0) (periplasm) (PLIPA2E140pp): Phosphatidylethanolamine (ditetradecanoyl, n-C14:0) + H2O => 1-tetradecanoyl-sn-glycero-3-phosphoethanolamine + H(+) + tetradecanoate [periplasmic space]. Genes: pldA
- Phospholipase A2 (phosphatidylethanolamine, n-C14:1) (periplasm) (PLIPA2E141pp): Phosphatidylethanolamine (ditetradec-7-enoyl, n-C14:1) + H2O => (9E)-tetradecenoic acid + H(+) + 1-Acyl-sn-glycero-3-phosphoethanolamine (n-C14:1) [periplasmic space]. Genes: pldA
- Phospholipase A2 (phosphatidylethanolamine, n-C16:0) (periplasm) (PLIPA2E160pp): 1,2-dihexadecanoyl-sn-glycero-3-phosphoethanolamine + H2O => hexadecanoate + H(+) + 1-hexadecanoyl-sn-glycero-3-phosphoethanolamine [periplasmic space]. Genes: pldA
- Phospholipase A2 (phosphatidylethanolamine, n-C16:1) (periplasm) (PLIPA2E161pp): Phosphatidylethanolamine (dihexadec-9enoyl, n-C16:1) + H2O => (9Z)-hexadecenoate + H(+) + a 1-acyl-sn-glycero-3-phosphoethanolamine (n-C16:1) [periplasmic space]. Genes: pldA
- Phospholipase A2 (phosphatidylethanolamine, n-C18:1) (periplasm) (PLIPA2E181pp): Phosphatidylethanolamine (dioctadec-11-enoyl, n-C18:1) + H2O => (9Z)-octadecenoate + H(+) + 1-Oleoylglycerophosphoethanolamine (Delta 9) [periplasmic space]. Genes: pldA
- Phospholipase A2 (phosphatidylglycerol, n-C12:0) (periplasm) (PLIPA2G120pp): dilauroyl phosphatidylglycerol + H2O => 1-dodecanoyl-sn-glycero-3-phospho-(1'-sn-glycerol) + H(+) + dodecanoate [periplasmic space]. Genes: pldA
- Phospholipase A2 (phosphatidylglycerol, n-C14:0) (periplasm) (PLIPA2G140pp): Phosphatidylglycerol (ditetradecanoyl, n-C14:0) + H2O => 1-tetradecanoyl-sn-glycero-3-phospho-(1'-sn-glycerol) + H(+) + tetradecanoate [periplasmic space]. Genes: pldA
- Phospholipase A2 (phosphatidylglycerol, n-C14:1) (periplasm) (PLIPA2G141pp): Phosphatidylglycerol (ditetradec-7-enoyl, n-C14:1) + H2O => (9E)-tetradecenoic acid + H(+) + 1-Acyl-sn-glycero-3-phosphoglycerol (n-C14:1) [periplasmic space]. Genes: pldA
- Phospholipase A2 (phosphatidylglycerol, n-C16:0) (periplasm) (PLIPA2G160pp): dipalmitoyl phosphatidylglycerol + H2O => hexadecanoate + 2 H(+) + 1-hexadecanoyl-sn-glycero-3-phospho-(1'-sn-glycerol) [periplasmic space]. Genes: pldA
- Phospholipase A2 (phosphatidylglycerol, n-C16:1) (periplasm) (PLIPA2G161pp): Phosphatidylglycerol (dihexadec-9-enoyl, n-C16:1) + H2O => (9Z)-hexadecenoate + PG(16:1(9Z)/0:0) [periplasmic space]. Genes: pldA
- Phospholipase A2 (phosphatidylglycerol, n-C18:0) (periplasm) (PLIPA2G180pp): distearoyl phosphatidylglycerol + H2O => 1-octadecanoyl-sn-glycero-3-phospho-(1'-sn-glycerol) + 2 H(+) + octadecanoate [periplasmic space]. Genes: pldA
- Phospholipase A2 (phosphatidylglycerol, n-C18:1) (periplasm) (PLIPA2G181pp): Phosphatidylglycerol (dioctadec-11-enoyl, n-C18:1) + H2O => (9Z)-octadecenoate + H(+) + 1-Acyl-sn-glycero-3-phosphoglycerol (n-C18:1) [periplasmic space]. Genes: pldA
- Peroxyaminoacrylate reductase (POAACR): NADH + (Z)-3-aminoperacrylic acid => NAD(+) + (Z)-3-aminoacrylate + H2O [cytoplasm]. Genes: rutC
- Pyruvate synthase (POR5): acetyl-CoA + 2 NADH + CO2 <=> CoA + 2 NAD(+) + pyruvate [cytoplasm]. Genes: (fldA and ydbK) or (fldB and ydbK)
- Phosphonate hydrogenase (periplasm) (PPTHpp): phosphonate + H2O => H2 + phosphate [periplasmic space]. Genes: phoA
- Phosphatidylserine decarboxylase (n-C14:0) (PSD140): 2 H(+) + Phosphatidylserine (ditetradecanoyl, n-C14:0) => Phosphatidylethanolamine (ditetradecanoyl, n-C14:0) + CO2 [cytoplasm]. Genes: psd
